A KEGG organism pathway
Organism: Kwoniella shandongensis (Eukaryotes > Fungi > Basidiomycetes > Tremellomycetes)
Derived from the reference map by orthology, which does not show that the pathway is active here.
Only part of this genome's gene assignments is listed here.

Genes
- CI109_102332 (43588646): AMP deaminase [K01490; EC 3.5.4.6]
- CI109_102688 (43592403): enolase 1/2/3 [K01689; EC 4.2.1.11]
- CI109_100890 (43591434): myosin heavy chain 9/10/11/14 [K10352]
- CI109_100484 (43586973): F-actin-capping protein subunit beta [K10365]

The pathway described above: Cytoskeleton in muscle cells - Kwoniella shandongensis
KEGG pathway ksn04820
Class: Cellular Processes > Cell motility
